XMP biosynthesis via de novo pathway in Colletotrichum sublineola

Class: Purine metabolism. Proteins placed by automatic annotation (unreviewed entries).

Sub-pathway: XMP from IMP
Step 1 of 1: IMP dehydrogenase (EC 1.1.1.205). Genes: CSUB01_01444 (A0A066X1R9)
  IMP + NAD(+) + H2O = XMP + NADH + H(+) [RHEA:11708]
